Protein biosynthesis > ribosome biogenesis
Glycine max, MapMan bin assignment (MapMan store resource 533)

Identifier: 17.1
Parent bin: Protein biosynthesis
Child terms with annotated genes: Protein biosynthesis > ribosome biogenesis > rRNA biosynthesis (74); Protein biosynthesis > ribosome biogenesis > large ribosomal subunit (LSU) (346); Protein biosynthesis > ribosome biogenesis > small ribosomal subunit (SSU) (229); Protein biosynthesis > ribosome biogenesis > ribosome assembly (2)

Protein biosynthesis > ribosome biogenesis > rRNA biosynthesis (74):
- LOC100815996 (pumilio homolog 24)
- LOC100818525 (uncharacterized LOC100818525)
- LOC100797218 (ribosome biogenesis protein BRX1 homolog 1)
- glyma.20g183000
- LOC100792488 (rRNA-processing protein FCF1 homolog)
- LOC100798373 (ribosomal RNA processing protein 1 homolog)
- LOC100814656 (rRNA 2'-O-methyltransferase fibrillarin 2)
- LOC100306376 (H/ACA ribonucleoprotein complex subunit 3-like protein)
- LOC100802777 (uncharacterized LOC100802777)
- LOC100789712 (protein gar2)
- LOC100527300 (uncharacterized LOC100527300)
- LOC100797887 (ribosome biogenesis protein BRX1-like)
- glyma.03g254200
- LOC100819707 (S-adenosylmethionine-dependent methyltransferases superfamily protein)
- LOC100794470 (nucleolar protein 56)
- LOC100775513 (uncharacterized LOC100775513)
- LOC100813838 (rRNA-processing protein FCF1 homolog)
- LOC100818579 (polynucleotide 5'-hydroxyl-kinase NOL9)
- LOC100305817 (uncharacterized LOC100305817)
- LOC100799823 (putative H/ACA ribonucleoprotein complex subunit 1-like protein 1)
- LOC100527424 (uncharacterized LOC100527424)
- LOC100797199 (uncharacterized LOC100797199)
- LOC100782798 (rRNA-processing protein FCF1 homolog)
- LOC100780381 (ribosomal RNA small subunit methyltransferase, chloroplastic)
- LOC100784706 (ankyrin repeat and SAM domain-containing protein 6)
- LOC100786132 (nucleolin 1)
- LOC100794875 (ankyrin repeat and SAM domain-containing protein 6)
- LOC100792606 (18S rRNA (guanine-N(7))-methyltransferase RID2)
- LOC100778940 (ankyrin repeat and SAM domain-containing protein 6)
- LOC102661630 (H/ACA ribonucleoprotein complex non-core subunit NAF1)
- LOC100797960 (pumilio homolog 23)
- LOC100801198 (uncharacterized LOC100801198)
- LOC100808046 (putative ribosomal large subunit pseudouridine synthase SVR1, chloroplastic)
- LOC100785714 (RNA-binding NOB1-like protein)
- LOC100790908 (ribosomal RNA small subunit methyltransferase, mitochondrial)
- LOC100779446 (nucleolar protein 56)
- LOC100775314 (polynucleotide 5'-hydroxyl-kinase NOL9)
- LOC100817627 (NHP2-like protein 1)
- LOC100775301 (probable nucleolar protein 5-2)
- LOC100792985 (NKAP-like protein)
- LOC100779929 (nucleolin 1)
- LOC100797625 (rRNA 2'-O-methyltransferase fibrillarin 2)
- LOC100793271 (polynucleotide 5'-hydroxyl-kinase NOL9)
- LOC100796844 (uncharacterized LOC100796844)
- LOC100784721 (probable nucleolar protein 5-2)
- LOC100806355 (H/ACA ribonucleoprotein complex subunit 4)
- LOC100810500 (U3 small nucleolar RNA-associated protein 25)
- LOC100527125 (uncharacterized LOC100527125)
- LOC100778285 (DEAD-box ATP-dependent RNA helicase 57)
- LOC100782898 (putative pentatricopeptide repeat-containing protein At1g12700, mitochondrial)
- LOC100798821 (NF-kappa-B-activating protein)
- LOC100780739 (pumilio homolog 24)
- LOC100779633 (U3 small nucleolar RNA-associated protein 25)
- LOC100500467 (H/ACA ribonucleoprotein complex subunit 3-like protein)
- LOC100800969 (DEAD-box ATP-dependent RNA helicase 57)
- LOC100786901 (ribosomal RNA small subunit methyltransferase)
- glyma.17g179900
- LOC100789137 (rRNA 2'-O-methyltransferase fibrillarin 2)
- LOC100790726 (ribosomal RNA small subunit methyltransferase, chloroplastic)
- LOC100813522 (ribosomal RNA small subunit methyltransferase, mitochondrial)
- LOC100786384 (uncharacterized LOC100786384)
- LOC100788688 (rRNA 2'-O-methyltransferase fibrillarin 2)
- LOC100798912 (NHP2-like protein 1)
- glyma.13g070600
- LOC102664796 (nucleolin 1)
- LOC100788981 (putative H/ACA ribonucleoprotein complex subunit 1-like protein 1)
- LOC100818392 (polynucleotide 5'-hydroxyl-kinase NOL9)
- LOC100815506 (nucleolar protein 56)
- LOC100780706 (H/ACA ribonucleoprotein complex subunit 4)
- LOC100800291 (RNA-binding NOB1-like protein)
- glyma.17g055800
- LOC100796135 (ribosome biogenesis protein BRX1-like)
- LOC102660668 (H/ACA ribonucleoprotein complex non-core subunit NAF1)
- LOC100789443 (uncharacterized LOC100789443)

Protein biosynthesis > ribosome biogenesis > large ribosomal subunit (LSU) (346):
LOC100527632 glyma.u011900 LOC100781114 LOC100812386 LOC100305462 LOC100778713 LOC100791968 glyma.06g038800 LOC100811720 LOC100796712 LOC100798254 glyma.09g108900 LOC100795507 glyma.12g138700 glyma.16g098600 LOC100785698 LOC100796317 LOC100785191 LOC100793713 LOC100805868 LOC100499850 LOC100784033 LOC100779071 LOC100792324 glyma.u024000
LOC100527246 LOC100778077 LOC100800809 LOC100796037 glyma.16g036200 LOC100800781 LOC100819391 LOC100527895 LOC100499920 LOC100817943 LOC100777482 LOC100785356 LOC100499963 LOC100526979 LOC100306213 LOC100499761 LOC100499766 LOC100305629 LOC100305661 LOC100816020 LOC100798197 LOC100305707 LOC100791682 LOC100787024 LOC100779764
LOC100808592 glyma.03g234900 LOC100798324 LOC100809899 LOC100306699 LOC100305671 LOC100817523 glyma.19g105800 LOC100786692 LOC100784654 LOC100801539 glyma.18g029100 LOC100818263 LOC100789561 LOC100499889 LOC100805957 LOC100791687 LOC100776662 LOC100797857 LOC100814276 LOC100499931 LOC100807176 glyma.15g195900 LOC100788996 LOC100802235
LOC100813342 LOC100817971 RPL37 LOC100786299 LOC100783829 LOC100785073 glyma.14g210800 LOC100806260 LOC100800228 LOC100818880 LOC100777196 LOC100500108 LOC100817491 LOC100782333 glyma.13g178600 LOC100794821 LOC100796851 LOC102663906 LOC100818236 LOC100500079 LOC100787561 LOC100806786 LOC100792174 LOC100777933 LOC100785534
LOC100808497 LOC100789776 LOC100499715 LOC100795311 LOC100306153 LOC100806030 LOC100815571 LOC100805669 LOC100305997 LOC100527501 LOC100499946 LOC100791962 LOC100818497 LOC100800352 LOC100796328 LOC100777602 glyma.04g183900 LOC100499746 LOC100500164 LOC100305677 LOC100784830 LOC100306335 glyma.18g029200 glyma.u010600 LOC100500043
LOC100810108 LOC100785915 LOC100527796 glyma.03g055500 LOC100777028 LOC100499720 LOC100499882 glyma.19g073000 LOC100817746 LOC100499978 glyma.07g177700 LOC100810517 LOC100305583 LOC100305619 LOC100801671 LOC100814855 LOC100813909 LOC100813340 LOC100527681 LOC100306264 LOC100816734 LOC100791657 LOC100500011 LOC100777391 LOC100802185
LOC100527275 LOC100499680 LOC100808580 LOC100803210 LOC100801741 LOC100816536 LOC100500189 glyma.05g088900 LOC100779362 LOC100810835 LOC100777189 LOC100499863 LOC100306401 LOC100797497 LOC100306305 LOC100500331 LOC100499714 LOC100527190 LOC100775257 LOC100306301 LOC100798311 LOC100802667 glyma.03g049900 LOC100305488 LOC100799026
LOC100800463 LOC100812311 LOC100305489 LOC100305556 LOC100305544 LOC100810086 LOC100305473 glyma.20g085400 LOC100802669 LOC100782902 LOC100786828 glyma.01g068500 LOC100499884 LOC100775705 LOC100499742 LOC100789419 LOC100793982 LOC100527838 LOC100791195 glyma.06g207400 glyma.03g050900 LOC100803648 glyma.14g138900 LOC100305777 LOC100499789
LOC100499685 LOC100810611 LOC100794617 LOC100791506 LOC100306120 glyma.16g208500 LOC100791194 LOC100305958 LOC100785331 LOC100305550 LOC100500064 LOC100799485 glyma.09g108500 glyma.20g073900 LOC102662801 LOC100819609 LOC100799283 LOC100792317 LOC100499846 LOC100784101 LOC100778013 LOC100803186 LOC100500171 LOC100785668 LOC100500005
LOC100785061 glyma.19g057600 LOC100817659 LOC100802137 glyma.14g030000 LOC100794110 LOC100789948 LOC100818682 LOC100306596 LOC100527385 LOC100781028 LOC100527725 LOC100500046 LOC100818289 glyma.08g272900 LOC100306365 glyma.10g080100 LOC100810310 LOC100776352 glyma.u012000 LOC100527860 LOC100789690 LOC100527698 LOC100804776 LOC100781302
LOC100788381 glyma.17g081100 LOC100785591 LOC100819636 LOC100810082 LOC100793676 LOC100809343 LOC100790071 LOC100499921 LOC100499935 LOC100305912 LOC100796438 LOC100306174 LOC100811654 LOC100798230 LOC100782432 LOC100306626 LOC100500145 LOC100775472 LOC100499707 LOC100499784 LOC100779148 LOC100814566 LOC100305682 LOC100779956
LOC547816 LOC100306503 LOC100776136 LOC100818819 LOC100527293 LOC100306058 LOC100305936 LOC100792206 LOC100306009 LOC100499875 LOC100500073 LOC100305798 LOC100499883 LOC100806784 LOC100306262 LOC100527754 LOC100789845 glyma.13g288900 LOC100779884 LOC100775499 LOC100819132 LOC100499952 LOC100784543 LOC100306052 LOC100807160
LOC100799024 LOC100527007 LOC100793564 LOC100794797 LOC100814010 LOC100797399 glyma.08g307700 LOC100795924 glyma.01g140100 LOC100786189 LOC100819142 LOC100813255 LOC100811859 LOC100778137 LOC100818410 LOC100811498 LOC100778548 glyma.09g110800 LOC100306624 LOC100787986 LOC100527779 LOC100306077 glyma.08g270100 LOC100787764 LOC100801450
glyma.16g080300 LOC100499979 RPL2 LOC100811636 LOC100778780 LOC100775776 glyma.15g143200 LOC100819731 LOC100306000 LOC100800784 LOC100782398 LOC100783709 LOC100795041 LOC100500022 LOC100500446 LOC102669841 LOC100791767 LOC100785976 LOC100791823 LOC100788649 LOC100805013

Protein biosynthesis > ribosome biogenesis > small ribosomal subunit (SSU) (229):
glyma.01g104900, glyma.02g191200, glyma.03g090700, glyma.04g211900, glyma.05g038000, glyma.06g113700, glyma.06g247900, glyma.07g219500, glyma.08g337800, glyma.10g187200, glyma.10g258500, glyma.11g032800, glyma.11g115400, glyma.14g065100, glyma.15g102600, glyma.16g055600, glyma.16g148400, glyma.17g147100, glyma.18g236200, glyma.19g076900, glyma.19g087700, glyma.19g089300, glyma.20g203300, glyma.u021200, glyma.u040100,
LOC100305484, LOC100305568, LOC100305587, LOC100305645, LOC100305663, LOC100305687, LOC100305706, LOC100305898, LOC100306064, LOC100306226, LOC100306279, LOC100306318, LOC100306357, LOC100306361, LOC100306473, LOC100306474, LOC100306566, LOC100306646, LOC100499657, LOC100499665, LOC100499673, LOC100499723, LOC100499737, LOC100499757, LOC100499758,
LOC100499772, LOC100499781, LOC100499800, LOC100499804, LOC100499810, LOC100499852, LOC100499862, LOC100499910, LOC100499912, LOC100499937, LOC100500000, LOC100500013, LOC100500017, LOC100500087, LOC100500093, LOC100500094, LOC100500112, LOC100500179, LOC100500186, LOC100500445, LOC100500684, LOC100526905, LOC100527036, LOC100527325, LOC100527516,
LOC100527579, LOC100527642, LOC100527647, LOC100527664, LOC100527680, LOC100527854, LOC100527911, LOC100775810, LOC100776157, LOC100776345, LOC100776354, LOC100776399, LOC100776641, LOC100777379, LOC100778205, LOC100779287, LOC100779794, LOC100780604, LOC100780867, LOC100781093, LOC100781750, LOC100781822, LOC100782389, LOC100782821, LOC100783244,
LOC100784007, LOC100784140, LOC100784307, LOC100784649, LOC100784865, LOC100784958, LOC100785402, LOC100785758, LOC100785807, LOC100786325, LOC100786559, LOC100786575, LOC100786733, LOC100786818, LOC100787077, LOC100787234, LOC100788055, LOC100788626, LOC100789490, LOC100789867, LOC100790098, LOC100790163, LOC100790570, LOC100791227, LOC100792186,
LOC100792949, LOC100793149, LOC100793629, LOC100793853, LOC100794686, LOC100794937, LOC100795045, LOC100795086, LOC100795220, LOC100795420, LOC100795581, LOC100796694, LOC100796965, LOC100797105, LOC100797494, LOC100797607, LOC100797745, LOC100797787, LOC100798087, LOC100798516, LOC100798597, LOC100798674, LOC100798946, LOC100799156, LOC100799973,
LOC100800507, LOC100800747, LOC100800815, LOC100800955, LOC100801194, LOC100801408, LOC100801792, LOC100802524, LOC100802650, LOC100802918, LOC100802940, LOC100803006, LOC100803239, LOC100803556, LOC100803623, LOC100803810, LOC100803850, LOC100804060, LOC100804076, LOC100804223, LOC100804765, LOC100805318, LOC100805469, LOC100805519, LOC100805612,
LOC100806023, LOC100806066, LOC100806692, LOC100806820, LOC100807649, LOC100808705, LOC100808747, LOC100808790, LOC100809054, LOC100809096, LOC100810363, LOC100810569, LOC100810701, LOC100811085, LOC100811336, LOC100811431, LOC100812117, LOC100812132, LOC100812671, LOC100812699, LOC100812921, LOC100813093, LOC100813170, LOC100813273, LOC100814599,
LOC100814677, LOC100815850, LOC100816732, LOC100816874, LOC100817094, LOC100817306, LOC100817428, LOC100817724, LOC100817753, LOC100817888, LOC100818200, LOC100818292, LOC100818730, LOC100819000, LOC100819036, LOC100819067, LOC100819697, LOC100820144, LOC100820352, LOC100820428, LOC102668105, LOC106797809, LOC547645, LOC547868, LOC548014,
LOC548053, RPS11, RPS13, RPS6

Protein biosynthesis > ribosome biogenesis > ribosome assembly (2):
- LOC100778113 (probable protein arginine N-methyltransferase 3)
- LOC100781879 (probable protein arginine N-methyltransferase 3)
